MapMan bin: Protein modification > phosphorylation > protein tyrosine phosphatase (PTP) superfamily
Species: Utricularia gibba
Database: MapMan bin assignment (PLAZA 5.0)
Identifier: 18.4.24
Parent bin: Protein modification > phosphorylation
Child terms with annotated genes: Protein modification > phosphorylation > protein tyrosine phosphatase (PTP) superfamily > classical PTP phosphatase (1); Protein modification > phosphorylation > protein tyrosine phosphatase (PTP) superfamily > PTP phosphatase (LMW) (1); Protein modification > phosphorylation > protein tyrosine phosphatase (PTP) superfamily > PTP phosphatase (SSU72) (1); Protein modification > phosphorylation > protein tyrosine phosphatase (PTP) superfamily > atypical PTP phosphatase (PFA-DSP) (3)

Protein modification > phosphorylation > protein tyrosine phosphatase (PTP) superfamily > classical PTP phosphatase (1):
unitig_61.g26072

Protein modification > phosphorylation > protein tyrosine phosphatase (PTP) superfamily > PTP phosphatase (LMW) (1):
unitig_8.g3286

Protein modification > phosphorylation > protein tyrosine phosphatase (PTP) superfamily > PTP phosphatase (SSU72) (1):
- unitig_899.g14817

Protein modification > phosphorylation > protein tyrosine phosphatase (PTP) superfamily > atypical PTP phosphatase (PFA-DSP) (3):
- unitig_92.g28112
- unitig_37.g12159
- unitig_0.g728
